Propanoate metabolism in Bacillus massiliglaciei
Subsystem of 1816693.3 (emmamglass/ProbioticsAndWomensHealth), a genome-scale metabolic model of Bacillus massiliglaciei. It holds 10 reactions and 14 genes.
The model file names no subsystems; reactions are grouped by the subsystem or pathway that their identifiers have in BiGG, VMH, KEGG or MetaCyc, so a group may be only a fragment of its pathway.
The model names genes by KEGG entries, such as bmur:ABE28_017110. These are probably homologs, not this organism's own genes.

1. ATP:propanoate phosphotransferase (rxn28091_c), EC 2.7.2.1, 2.7.2.15
   Propionate + ATP <-> Propionyl phosphate + ADP  (cytosol)
   Genes: bmur:ABE28_017110 or achr:C2U31_11105

2. PTAALT-RXN (rxn28107_c), EC 2.3.1.-, 2.3.1.222, 2.3.1.8
   Phosphate + Propionyl-CoA <-> CoA + Propionyl phosphate  (cytosol)
   Genes: bmur:ABE28_023105

3. Acetoacetyl-CoA:acetate CoA-transferase (rxn00990_c), EC 2.8.3.-, 2.8.3.8
   Acetate + Acetoacetyl-CoA <-> Acetyl-CoA + Acetoacetate  (cytosol)
   Genes: pbut:DTO10_01470 or pbut:DTO10_01475

4. ATP:propanoate adenyltransferase (rxn35418_c), EC 6.2.1.1, 6.2.1.17
   ATP + Propionate -> Propionyladenylate + PPi  (cytosol)
   Genes: msv:Mesil_1587 or mpi:Mpet_1079 or pbut:DTO10_05255 or pbut:DTO10_05315

5. Propionyladenylate:Coa Propionyltransferase (rxn35424_c), EC 6.2.1.1, 6.2.1.17
   CoA + Propionyladenylate <-> AMP + H+ + Propionyl-CoA  (cytosol)
   Genes: msv:Mesil_1587 or mpi:Mpet_1079 or pbut:DTO10_05255 or pbut:DTO10_05315

6. Lactoyl-Coa:Propanoate Coa-Transferase (rxn01056_c), EC 2.8.3.-, 2.8.3.1
   Lactoyl-CoA + Propionate <-> Propionyl-CoA + L-Lactate  (cytosol)
   Genes: far:ABE41_018180

7. (2S,3R)-3-Hydroxybutane-1,2,3-tricarboxylate pyruvate-lyase (rxn31866_c), EC 4.1.3.30
   Methylisocitrate <-> Pyruvate + Succinate  (cytosol)
   Genes: bfx:BC359_18655

8. 2-Hydroxybutyrate:NAD+ oxidoreductase (rxn00741_c), EC 1.1.1.27
   2-Hydroxybutyrate + NAD <-> NADH + H+ + 2-Oxobutyrate  (cytosol)
   Genes: apak:AP3564_04575

9. Glycerone-Phosphate Phosphate-Lyase (Methylglyoxal-Forming) (rxn00748_c), EC 4.2.3.3
   Glycerone-phosphate -> Phosphate + 2-Oxopropanal  (cytosol)
   Genes: pasa:BAOM_3509

10. 2-Hydroxybutane-1,2,3-tricarboxylate hydro-lyase (rxn33492_c), EC 4.2.1.79
   2-Methylcitrate <-> cis-2-Methylaconitate + H2O  (cytosol)
   Genes: bfx:BC359_18660